Dimethylallyl diphosphate biosynthesis in Acidimicrobium ferrooxidans DSM 10331

Class: Isoprenoid biosynthesis. Proteins placed by automatic annotation (unreviewed entries).

Sub-pathway: dimethylallyl diphosphate from (2E)-4-hydroxy-3-methylbutenyl diphosphate
Step 1 of 1: 4-hydroxy-3-methylbut-2-enyl diphosphate reductase (EC 1.17.7.4). Genes: ispH (Afer_1349, C7LZW7)
  isopentenyl diphosphate + 2 oxidized [2Fe-2S]-[ferredoxin] + H2O = (2E)-4-hydroxy-3-methylbut-2-enyl diphosphate + 2 reduced [2Fe-2S]-[ferredoxin] + 2 H(+) [RHEA:24488]
  dimethylallyl diphosphate + 2 oxidized [2Fe-2S]-[ferredoxin] + H2O = (2E)-4-hydroxy-3-methylbut-2-enyl diphosphate + 2 reduced [2Fe-2S]-[ferredoxin] + 2 H(+) [RHEA:24825]
